Protein modification > targeting peptide maturation
Lupinus albus, MapMan bin assignment (PLAZA 5.0)

Identifier: 18.11
Parent bin: Protein modification
Child terms with annotated genes: Protein modification > targeting peptide maturation > endomembrane system (37); Protein modification > targeting peptide maturation > mitochondrion (19); Protein modification > targeting peptide maturation > plastid (12)

Protein modification > targeting peptide maturation > endomembrane system (37):
- Lalb_Chr01g0003221
- Lalb_Chr01g0012431
- Lalb_Chr02g0141101
- Lalb_Chr04g0256971
- Lalb_Chr04g0256981
- Lalb_Chr04g0256991
- Lalb_Chr04g0257171
- Lalb_Chr04g0257181
- Lalb_Chr04g0257191
- Lalb_Chr04g0257201
- Lalb_Chr04g0257211
- Lalb_Chr05g0211801
- Lalb_Chr06g0164641
- Lalb_Chr07g0187411
- Lalb_Chr08g0234881
- Lalb_Chr08g0238351
- Lalb_Chr08g0243271
- Lalb_Chr09g0331191
- Lalb_Chr09g0334571
- Lalb_Chr10g0096891
- Lalb_Chr11g0064331
- Lalb_Chr11g0064341
- Lalb_Chr11g0068471
- Lalb_Chr11g0068481
- Lalb_Chr11g0072071
- Lalb_Chr12g0197211
- Lalb_Chr12g0206281
- Lalb_Chr14g0365011
- Lalb_Chr14g0373761
- Lalb_Chr15g0077151
- Lalb_Chr17g0339561
- Lalb_Chr18g0045551
- Lalb_Chr18g0053551
- Lalb_Chr21g0305081
- Lalb_Chr22g0358881
- Lalb_Chr23g0269441
- Lalb_Chr25g0279451

Protein modification > targeting peptide maturation > mitochondrion (19):
- Lalb_Chr24g0403491
- Lalb_Chr04g0262991
- Lalb_Chr16g0390941
- Lalb_Chr21g0317671
- Lalb_Chr19g0124661
- Lalb_Chr01g0013211
- Lalb_Chr01g0016201
- Lalb_Chr05g0223571
- Lalb_Chr20g0109481
- Lalb_Chr05g0223441
- Lalb_Chr16g0376231
- Lalb_Chr18g0048781
- Lalb_Chr01g0022051
- Lalb_Chr01g0007351
- Lalb_Chr09g0331671
- Lalb_Chr03g0041311
- Lalb_Chr25g0280441
- Lalb_Chr02g0158081
- Lalb_Chr06g0167431

Protein modification > targeting peptide maturation > plastid (12):
Lalb_Chr23g0266841 Lalb_Chr04g0250641 Lalb_Chr19g0135951 Lalb_Chr09g0331211 Lalb_Chr22g0355271 Lalb_Chr06g0169581 Lalb_Chr08g0241191 Lalb_Chr16g0376561 Lalb_Chr03g0028691 Lalb_Chr09g0320141 Lalb_Chr14g0364771 Lalb_Chr07g0186051
